Organism: Trifolium pratense
Source: MapMan bin assignment (PLAZA 5.0)

Aldose 6-phosphate reductase (1):
TPR.G28164

Dehydrogenase (4):
TPR.G24644, TPR.G9160, TPR.G13033, TPR.G31566

MapMan bin: Carbohydrate metabolism > sorbitol metabolism
Identifier: 3.5
Parent bin: Carbohydrate metabolism
Child terms with annotated genes: Carbohydrate metabolism > sorbitol metabolism > aldose 6-phosphate reductase (1); Carbohydrate metabolism > sorbitol metabolism > sorbitol dehydrogenase (4)
